Pathway: Nicotinate and nicotinamide metabolism - Acropora millepora
KEGG pathway amil00760
Organism: Acropora millepora (Eukaryotes > Animals > other Eumetazoa > Cnidarians)
The steps and any description are KEGG's general ones. This genome's genes are matched to them by orthology.
Class: Metabolism > Metabolism of cofactors and vitamins

NAD biosynthesis, aspartate => quinolinate => NAD (module M00115, partly present):
1) L-Aspartate => Iminoaspartate. L-Aspartate + NAD+ <=> Iminoaspartate + NADH + H+ (R07410, EC 1.4.1.21). Catalysed by aspartate dehydrogenase: 114968985. Alternatively: L-Aspartate + NADP+ <=> Iminoaspartate + NADPH + H+ (R07407, EC 1.4.1.21). Catalysed by aspartate dehydrogenase: 114968985.
2) Iminoaspartate => Quinolinate. Reaction R04292. No gene is listed for this step.
3) Quinolinate => Nicotinate D-ribonucleotide. Nicotinate D-ribonucleotide + Diphosphate + CO2 <=> Quinolinate + 5-Phospho-alpha-D-ribose 1-diphosphate (R03348, EC 2.4.2.19). Catalysed by nicotinate-nucleotide pyrophosphorylase (carboxylating): 114971959.
4) Nicotinate D-ribonucleotide <=> Deamino-NAD+. ATP + Nicotinate D-ribonucleotide <=> Diphosphate + Deamino-NAD+ (R03005, EC 2.7.7.1, 2.7.7.18). Catalysed by nicotinamide mononucleotide adenylyltransferase: 114962632.
5) Deamino-NAD+ => NAD+. ATP + Deamino-NAD+ + L-Glutamine + H2O <=> AMP + Diphosphate + NAD+ + L-Glutamate (R00257, EC 6.3.5.1). Catalysed by NAD+ synthase (glutamine-hydrolysing): 114968139.

Further reactions:
- Nicotinate D-ribonucleotide <=> Nicotinate. Nicotinate D-ribonucleotide + Diphosphate + ADP + Orthophosphate <=> Nicotinate + 5-Phospho-alpha-D-ribose 1-diphosphate + ATP + H2O + H+ (R01724, EC 6.3.4.21). Catalysed by nicotinate phosphoribosyltransferase: 114970548.
- Nicotinate D-ribonucleotide => Nicotinate D-ribonucleoside. Nicotinate D-ribonucleotide + H2O <=> Nicotinate D-ribonucleoside + Orthophosphate (R03346, EC 3.1.3.5). Catalysed by 5'-nucleotidase: 114955557, 114956311; 5'-nucleotidase: 114949936, 114953096.
- Nicotinate D-ribonucleoside <=> Nicotinate. Nicotinate D-ribonucleoside + Orthophosphate <=> Nicotinate + alpha-D-Ribose 1-phosphate + H+ (R02295, EC 2.4.2.1). Catalysed by purine-nucleoside phosphorylase: 114962127.
- Deamino-NAD+ => Nicotinate D-ribonucleotide. Deamino-NAD+ + H2O <=> AMP + Nicotinate D-ribonucleotide (R03004, EC 3.6.1.9). Catalysed by ectonucleotide pyrophosphatase/phosphodiesterase family member 1/3: 114952900.
- NAD+ => Nicotinamide. NAD+ + H2O <=> Nicotinamide + ADP-ribose (R00102, EC 3.2.2.6). Catalysed by ADP-ribosyl cyclase 1: 114961589; ADP-ribosyl cyclase 2: 114948060.
- NAD+ => Nicotinamide D-ribonucleotide. NAD+ + H2O <=> AMP + Nicotinamide D-ribonucleotide (R00103, EC 3.6.1.9). Catalysed by ectonucleotide pyrophosphatase/phosphodiesterase family member 1/3: 114952900.
- Nicotinamide D-ribonucleotide <=> NAD+. ATP + Nicotinamide D-ribonucleotide <=> Diphosphate + NAD+ (R00137, EC 2.7.7.1, 2.7.7.18). Catalysed by nicotinamide mononucleotide adenylyltransferase: 114962632.
- NAD+ => NADP+. ATP + NAD+ <=> ADP + NADP+ (R00104, EC 2.7.1.23). Catalysed by NAD+ kinase: 114968016.
- NADP+ => Nicotinamide. NADP+ + Nicotinate <=> Nicotinamide + Nicotinic acid adenine dinucleotide phosphate (R00119, EC 2.4.99.20). Catalysed by ADP-ribosyl cyclase 1: 114961589; ADP-ribosyl cyclase 2: 114948060.
- NAD+ => Nicotinamide. NAD+ + Histone N6-acetyl-L-lysine + H2O <=> Nicotinamide + Histone-L-lysine + O-Acetyl-ADP-ribose + H+ (R10633, EC 2.3.1.286). Catalysed by NAD-dependent protein deacetylase sirtuin 1: 114976584; NAD-dependent protein deacetylase sirtuin 2: 114956360, 122965271; NAD-dependent protein deacetylase sirtuin 3: 114956839; NAD-dependent protein deacetylase/lipoamidase sirtuin 4: 114976857; NAD-dependent protein deacetylase sirtuin 5: 114957780; NAD-dependent protein deacetylase sirtuin 6: 114948962, 114977757; NAD-dependent protein deacetylase sirtuin 7: 114947528.
- NAD+ => Nicotinamide. NAD+ + Protein N6-acetyl-L-lysine + H2O <=> Nicotinamide + Protein lysine + O-Acetyl-ADP-ribose + H+ (R10634, EC 2.3.1.286). Catalysed by NAD-dependent protein deacetylase sirtuin 1: 114976584; NAD-dependent protein deacetylase sirtuin 2: 114956360, 122965271; NAD-dependent protein deacetylase sirtuin 3: 114956839; NAD-dependent protein deacetylase/lipoamidase sirtuin 4: 114976857; NAD-dependent protein deacetylase sirtuin 5: 114957780; NAD-dependent protein deacetylase sirtuin 6: 114948962, 114977757; NAD-dependent protein deacetylase sirtuin 7: 114947528.
- NAD+ <=> NADP+. NADPH + NAD+ + H+ <=> NADP+ + NADH + H+ (R13176, EC 7.1.1.1). Catalysed by proton-translocating NAD(P)+ transhydrogenase: 114976060.
- Nicotinamide D-ribonucleotide <=> Nicotinamide. Nicotinamide D-ribonucleotide + Diphosphate <=> Nicotinamide + 5-Phospho-alpha-D-ribose 1-diphosphate (R01271, EC 2.4.2.12). Catalysed by nicotinamide phosphoribosyltransferase: 114961592.
- Nicotinamide D-ribonucleotide => Nicotinamide-beta-riboside. Nicotinamide D-ribonucleotide + H2O <=> Nicotinamide-beta-riboside + Orthophosphate (R02323, EC 3.1.3.5). Catalysed by 5'-nucleotidase: 114955557, 114956311; 5'-nucleotidase: 114949936, 114953096.
- Nicotinamide-beta-riboside <=> Nicotinamide. Nicotinamide-beta-riboside + Orthophosphate <=> Nicotinamide + alpha-D-Ribose 1-phosphate (R02294, EC 2.4.2.1). Catalysed by purine-nucleoside phosphorylase: 114962127.

Modules complete in this genome:
- NAD biosynthesis, tryptophan => quinolinate => NAD (M00912)
